IAA biosynthesis VI (via indole-3-acetamide)

Organism: Triticum spelta subsp. spelta
Source: Plant Reactome R-TSP-1119388; GO: obsolete indoleacetic acid biosynthetic process via tryptophan (GO:0009848)

Inferred computationally, by protein orthology, from the curated rice pathway; names of forms and residue numbers follow that pathway's proteins.

Part of: Hormone signaling, transport, and metabolism

Steps:

Reaction 1: indole acetamide hydrolase/amidase
indole-3-acetamide + H2O → IAA + NH3
Takes place in: cytosol
Catalysed by: Homologues of amidase family protein (LOC_OS04G02754.1), amidase activity (EC 3.5.1.4)
Where:
  IAA = indole-3-acetic acid
  Homologues of amidase family protein (LOC_OS04G02754.1) = any of TraesTSP2B01G680500, TraesTSP2B01G656400

Members (2): TraesTSP2B01G656400, TraesTSP2B01G680500